Gut microbiome atlas model msp_0452, a genome-scale metabolic model of unclassified Clostridiales 5 (metagenomic species pangenome msp_0452): subsystems with one or two reactions
The model file names no subsystems; reactions are grouped by the subsystem or pathway that their identifiers have in BiGG, VMH, KEGG or MetaCyc, so a group may be only a fragment of its pathway.

- H2O + PPi → 2 Phosphate + 2 H+ in the cytosol. Pyrophosphate phosphohydrolase (EC 3.6.1.1), no gene assigned.
Subsystem: (aminomethyl)phosphonate degradation

- NAD + CoA + Pyruvate → NADH + CO2 + Acetyl-CoA in the cytosol. pyruvate:NAD+ 2-oxidoreductase (CoA-acetylating) (EC 1.2.4.1, 1.8.1.4, 2.3.1.12, 1.2.1.51), no gene assigned.
Subsystem: pyruvate fermentation to acetate and lactate I

- Phosphate + Acetyl-CoA + H+ ⇌ CoA + Acetylphosphate in the cytosol. Acetyl-CoA:orthophosphate acetyltransferase (EC 2.3.1.8), no gene assigned.
- ADP + Acetylphosphate → ATP + Acetate + H+ in the cytosol. ATP:acetate phosphotransferase (EC 2.7.2.1, 2.7.2.15), no gene assigned.
Subsystem: Taurine and hypotaurine metabolism

- 2 O2- → O2 + H2O2 in the cytosol. Superoxide:superoxide oxidoreductase (EC 1.15.1.1), no gene assigned.
Subsystem: superoxide radicals degradation

- L-Alanine ⇌ D-Alanine in the cytosol. L-Alanine racemase (EC 5.1.1.1), no gene assigned.
- ATP + 2 D-Alanine → ADP + Phosphate + H+ + Ala-Ala in the cytosol. D-AlanineD-Alanine ligase (ADP-forming) (EC 6.3.2.4), no gene assigned.
Subsystem: D-Alanine metabolism

- H2O + GSH ⇌ L-Glutamate + Cys-Gly in the cytosol. glutathione hydralase (periplasmic) (EC 2.3.2.2, 3.4.11.4), no gene assigned.
- H2O + Cys-Gly ⇌ Glycine + L-Cysteine in the cytosol. membrane alanyl aminopeptidase (EC 3.4.11.2, 3.4.11.1, 3.4.11.23, 3.4.13.3), no gene assigned.
Subsystem: Glutathione metabolism

- UDP-glucose + D-glucose-6-phosphate ⇌ UDP + Trehalose 6-phosphate in the cytosol. UDPglucose:D-glucose-6-phosphate 1-alpha-D-glucosyltransferase (EC 2.4.1.15), no gene assigned.
Subsystem: trehalose biosynthesis I

- Phosphoenolpyruvate + Glycerone → Pyruvate + Glycerone-phosphate in the cytosol. Phosphoenolpyruvate:glycerone phosphotransferase (EC 2.7.1.121), no gene assigned.
Subsystem: glycerol degradation V

- D-fructose-6-phosphate + Glyceraldehyde3-phosphate ⇌ D-Xylulose5-phosphate + D-Erythrose4-phosphate in the cytosol. D-Fructose 6-phosphate:D-glyceraldehyde-3-phosphate glycolaldehyde (EC 2.2.1.1), no gene assigned.
- Sedoheptulose 1,7-bisphosphate ⇌ Glycerone-phosphate + D-Erythrose4-phosphate in the cytosol. Sedoheptulose 1,7-bisphosphate D-glyceraldehyde-3-phosphate-lyase (EC 4.1.2.13), no gene assigned.
Subsystem: Carbon fixation in photosynthetic organisms

- H2O + Isochorismate → Pyruvate + 2,3-Dihydroxy-2,3-dihydrobenzoate in the cytosol. Isochorismate pyruvate-hydrolase (EC 3.3.2.1), no gene assigned.
- NAD + 2,3-Dihydroxy-2,3-dihydrobenzoate → NADH + H+ + 2,3-Dihydroxybenzoate in the cytosol. 2,3-dihydro-2,3-dihydroxybenzoate:NAD+ oxidoreductase (EC 1.3.1.28), no gene assigned.
Subsystem: Biosynthesis of siderophore group nonribosomal peptides

- D-Arabinose5-phosphate ⇌ D-Ribulose5-phosphate in the cytosol. D-Arabinose-5-phosphate ketol-isomerase (EC 5.3.1.13), no gene assigned.
Subsystem: superpathway of (Kdo)2-lipid A biosynthesis

- 4-Hydroxy-2-ketopimelate ⇌ Pyruvate + 4-Oxobutanoate in the cytosol. 4-hydroxy-2-oxo-heptandioate succinate semialdehyde-lyase (EC 4.1.2.-), no gene assigned.
Subsystem: 4-hydroxyphenylacetate degradation

- NADH + H+ + 5-Dehydrogluconate → NAD + GLCN in the cytosol. D-Gluconate:NAD+ 5-oxidoreductase (EC 1.1.1.69), no gene assigned.
- NADPH + H+ + 5-Dehydrogluconate → NADP + GLCN in the cytosol. D-Gluconate:NADP+ 5-oxidoreductase (EC 1.1.1.69), no gene assigned.
Subsystem: L-idonate degradation

- ATP + Sedoheptulose7-phosphate → ADP + Sedoheptulose 1,7-bisphosphate in the cytosol. ATP:Sedoheptulose 7-phosphate 1-phosphotransferase (EC 2.7.1.11), no gene assigned.
Subsystem: sedoheptulose bisphosphate bypass

- NADPH + H+ + Progesterone → NADP + 5alpha-Pregnane-3,20-dione in the cytosol. 5alpha-pregnane-3,20-dione:NADP+ 5-oxidoreductase (EC 1.3.1.30), no gene assigned.
- NADPH + H+ + DOC ⇌ NADP + Allopregnane-21-ol-3,20-dione in the cytosol. 5alpha-Dihydrodeoxycorticosterone:NADP+ 5-oxidoreductase (EC 1.3.1.30), no gene assigned.
Subsystem: Steroid hormone biosynthesis

- H+ + cis-Aconitate → CO2 + Itaconate in the cytosol. cis-Aconitate carboxy-lyase (EC 4.1.1.6), no gene assigned.
Subsystem: C5-Branched dibasic acid metabolism

- Pyruvate + L-Aspartate4-semialdehyde → 2 H2O + H+ + Dihydrodipicolinate in the cytosol. L-Aspartate-4-semialdehyde hydro-lyase (adding pyruvate and (EC 4.2.1.52), no gene assigned.
Subsystem: L-lysine biosynthesis I

- H2O + (R)-Amygdalin → D-Glucose + (R)-Prunasin in the cytosol. amygdalin beta-glucosidase (EC 3.2.1.117), no gene assigned.
- H2O + (R)-Prunasin → D-Glucose + Mandelonitrile in the cytosol. (R)-Prunasin beta-D-glucohydrolase (EC 3.2.1.118), no gene assigned.
Subsystem: Cyanoamino acid metabolism

- NADPH + H+ + Tropinone → NADP + Tropine in the cytosol. pseudotropine:NADP+ 3-oxidoreductase (EC 1.1.1.206, 1.1.1.236), no gene assigned.
Subsystem: Tropane, piperidine and pyridine alkaloid biosynthesis

- D-Arabinonate → H2O + 2-Dehydro-3-deoxy-D-xylonate in the cytosol. D-Arabinonate hydro-lyase (EC 4.2.1.5), no gene assigned.
Subsystem: superpathway of pentose and pentitol degradation

- NADH + H+ + D-Lactaldehyde → NAD + (R)-1,2-Propanediol in the cytosol. (R)-Propane-1,2-diol:NAD+ oxidoreductase (EC 1.1.1.77), no gene assigned.
Subsystem: methylglyoxal degradation VI

- CTP + KDO → PPi + CMP-KDO in the cytosol. CTP:3-deoxy-D-manno-octulosonate cytidylyltransferase (EC 2.7.7.38), no gene assigned.
Subsystem: Lipopolysaccharide biosynthesis

- O-Acetyl-L-serine + Selenide ⇌ Acetate + H+ + Selenocysteine in the cytosol. O3-Acetyl-L-serine acetate-lyase (adding hydrogen sulfide) (EC 2.5.1.47), no gene assigned.
Subsystem: superpathway of seleno-compound metabolism

- Muconolactone ⇌ H+ + cis,cis-Muconate in the cytosol. 2,5-Dihydro-5-oxofuran-2-acetate lyase (decyclizing) (EC 5.5.1.1), no gene assigned.
Subsystem: catechol degradation to beta-ketoadipate

- H2O + NADP + 2,4-Diaminopentanoate ⇌ NADPH + NH3 + H+ + 2-Amino-4-oxopentanoate in the cytosol. D-threo-2,4-diaminopentanoate:NADP+ oxidoreductase(phosphorylating) (EC 1.2.1.12, 1.4.1.12), no gene assigned.
Subsystem: D-Arginine and D-ornithine metabolism

- H2O + 3-Ketolactose → beta-D-Glucose + 3-Keto-beta-D-galactose in the cytosol. 3-Ketolactose galactohydrolase (EC 3.2.1.23), no gene assigned.
Subsystem: lactose degradation II

- H2O + beta-D-Glucosyl-2-coumarinate → D-Glucose + 2-Coumarinate in the cytosol. beta-D-Glucosyl-2-coumarinate glucohydrolase (EC 3.2.1.21), no gene assigned.
Subsystem: Phenylpropanoid biosynthesis

- NAD + Galactitol 1-phosphate ⇌ NADH + H+ + L-Tagatose 6-phosphate in the cytosol. galactitol-1-phosphate:NAD+ oxidoreductase (EC 1.1.1.251), no gene assigned.
Subsystem: galactitol degradation

- H2O + Chloroacetic acid ⇌ H+ + Cl- + Glycolate in the cytosol. Chloroacetic acid halidohydrolase (EC 3.8.1.2, 3.8.1.3), no gene assigned.
- H+ + 3-Chloro-cis,cis-muconate ⇌ CO2 + Cl- + Protoanemonin in the cytosol. rxn03691 (EC 5.5.1.1), no gene assigned.
Subsystem: Chlorocyclohexane and chlorobenzene degradation

- 2 H2O + Vinyl cyanide ⇌ NH3 + Acrylate in the cytosol. Acrylonitrile aminohydrolase (EC 3.5.5.7), no gene assigned.
- H2O + 2-Hydroxy-6-oxoocta-2,4,7-trienoate → H+ + Acrylate + Oxopent-4-enoate in the cytosol. 2-Hydroxy-6-oxoocta-2,4,7-trienoate formylhydrolase (EC 3.7.1.9), no gene assigned.
Subsystem: Styrene degradation

- dTDP-4-oxo-6-deoxy-D-glucose → H2O + dTDP-3,4-dioxo-2,6-dideoxy-D-glucose in the cytosol. rxn03807 (EC 4.2.1.-, 4.2.1.159), no gene assigned.
- dTDP-4-oxo-6-deoxy-D-glucose → H2O + H+ + dTDP 1-ester with (6R)-5,6-dihydro-4-hydroxy-6-methyl-5-oxo-2H-pyran in the cytosol. rxn04290 (EC 4.2.1.-), no gene assigned.
Subsystem: Polyketide sugar unit biosynthesis

- UDP-N-acetyl-D-mannosamine + Undecaprenyl diphospho N-acetyl-glucosamine ⇌ UDP + N-Acetyl-beta-D-mannosaminyl-1,4-N-acetyl-D- glucosaminyldiphosphoundecaprenol in the cytosol. UDP-N-acetyl-D-mannosamine:N-acetyl-beta-D- (EC 2.4.1.187), no gene assigned.
Subsystem: poly(ribitol phosphate) wall teichoic acid biosynthesis I (B. subtilis)

- NADH + FMN + H+ → NAD + FMNH2 in the cytosol. FMNH2:NAD+ oxidoreductase (EC 1.5.1.29), no gene assigned.
- NADPH + FMN + H+ → NADP + FMNH2 in the cytosol. FMNH2:NADP+ oxidoreductase (EC 1.5.1.29), no gene assigned.
Subsystem: Butirosin and neomycin biosynthesis

- H2O + NAD + Perillaldehyde → NADH + 2 H+ + Perillic acid in the cytosol. Aldehyde:NAD+ oxidoreductase (EC 1.2.1.3), no gene assigned.
Subsystem: Limonene and pinene degradation

- ribose-5-phosphate + Aminofructose 6-phosphate → Sedoheptulose7-phosphate + Iminoerythrose 4-phosphate in the cytosol. sedoheptulose-7-phosphate:D-glyceraldehyde-3-phosphate (EC 2.2.1.1), no gene assigned.
Subsystem: Biosynthesis of ansamycins

- S-Adenosyl-L-methionine + Sarcosine → S-Adenosyl-homocysteine + H+ + Dimethylglycine in the cytosol. S-adenosyl-L-methionine:sarcosine N-methyltransferase (EC 2.1.1.156, 2.1.1.157), no gene assigned.
- S-Adenosyl-homocysteine + H+ + BET → S-Adenosyl-L-methionine + Dimethylglycine in the cytosol. S-adenosyl-L-methionine:N,N-dimethylglycine N-methyltransferase (EC 2.1.1.157), no gene assigned.
Subsystem: glycine betaine biosynthesis IV (from glycine)

- ATP + CoA + H+ + Myristic acid → PPi + AMP + Myristoyl-CoA in the cytosol. fatty-acid--CoA ligase (tetradecanoate) (EC 6.2.1.3), no gene assigned.
Subsystem: long-chain fatty acid activation

- NADH + H+ + RCHO → NAD + 1-Alcohol in the cytosol. primary_alcohol:NAD+ oxidoreductase (EC 1.1.1.1, 1.1.1.71), no gene assigned.
- NAD + Reduced rubredoxin ⇌ NADH + H+ + Oxidized rubredoxin in the cytosol. Rubredoxin:NAD+ oxidoreductase (EC 1.18.1.1, 1.18.1.4), no gene assigned.
Subsystem: Fatty Acid Degradation

- GDP-mannose + Dolichyl phosphate ⇌ GDP + Dolichyl phosphate D-mannose in the cytosol. GDPmannose:dolichyl-phosphate O-beta-D-mannosyltransferase (EC 2.4.1.83), no gene assigned.
Subsystem: N-Glycan biosynthesis

- NADPH + H+ + O-Alkylglycerone phosphate → NADP + 1-Alkyl-sn-glycero-3-phosphate in the cytosol. rxn06663 (EC 1.1.1.101), no gene assigned.
- Acyl-CoA + 1-Alkyl-sn-glycero-3-phosphate → CoA + 2-Acyl-1-alkyl-sn-glycero-3-phosphate in the cytosol. Acetyl-CoA:1-alkyl-sn-glycero-3-phosphate 2-O-acetyltransferase (EC 2.3.1.51), no gene assigned.
Subsystem: Ether lipid metabolism

- CDP-abequose + D-Mannosyl-L-rhamnosyl-D-galactose-1-diphospholipid ⇌ CDP + D-Abequosyl-D-mannosyl-rhamnosyl-D-galactose-1-diphospholipid in the cytosol. CDPabequose:D-mannosyl-L-rhamnosyl-D-galactose-1-diphospholipid (EC 2.4.1.60), no gene assigned.
Subsystem: Salmonella enterica serotype O:4 O antigen biosynthesis (group B1)

- H2O + GM2 → N-Acetyl-D-chondrosamine + GM3 in the cytosol. N-Acetyl-D-galactosaminyl-(N-acetylneuraminyl)-D-galactosyl-D- (EC 3.2.1.52), no gene assigned.
Subsystem: Glycosphingolipid biosynthesis - ganglio series

- H2O + Penam → H+ + Penicilloic acid in the cytosol. Penicillin hydrolase (EC 3.5.2.6), no gene assigned.
Subsystem: Penicillin and cephalosporin biosynthesis

- 2 ATP + NH3 + H2CO3 → 2 ADP + Phosphate + H+ + Carbamoylphosphate in the cytosol. rxn07456 (EC 6.3.5.5), no gene assigned.
Subsystem: UREA CYCLE

- H2O + Ala-Ala ⇌ 2 D-Alanine in the cytosol. D-Ala-D-Ala dipeptidase (EC 3.4.13.22, 3.4.17.14), no gene assigned.
Subsystem: vancomycin resistance I

- NADPH + H+ + 3-Oxostearoyl-CoA → NADP + 3-Hydroxystearoyl-CoA in the cytosol. rxn07573 (EC 1.1.1.-), no gene assigned.
Subsystem: Biosynthesis of unsaturated fatty acids

- ATP + H+ + Lipoate ⇌ PPi + Lipoyl-AMP in the cytosol. ATP:lipoate adenylyltransferase (EC 2.7.7.63), no gene assigned.
- Lipoyl-AMP + Apoprotein → AMP + H+ + Protein N6-(lipoyl)lysine in the cytosol. rxn07585 (EC 2.7.7.63), no gene assigned.
Subsystem: Lipoic acid metabolism

- H+ + 3-Fluoro-cis,cis-muconate ⇌ 4-Fluoromuconolactone in the cytosol. 4-fluoromuconolactone lyase (decyclizing) (EC 5.5.1.1), no gene assigned.
Subsystem: Fluorobenzoate degradation

- UDP-N-acetylglucosamine + Undecaprenylphosphate ⇌ UMP + Undecaprenyl diphospho N-acetyl-glucosamine in the cytosol. UDP-N-acetylglucosamine:undecaprenylphosphate N-acetylglucosamine -1-phosphate transferase (EC 2.7.8.33), no gene assigned.
Subsystem: enterobacterial common antigen biosynthesis

- NAD + CoA + 2-Oxoglutarate → NADH + CO2 + Succinyl-CoA in the cytosol. 2-Oxogluterate dehydrogenase (EC 1.2.4.2, 1.8.1.4, 2.3.1.61), no gene assigned.
Subsystem: superpathway of cytosolic glycolysis (plants), pyruvate dehydrogenase and TCA cycle

- H2O + Palmitoyl-ACP → H+ + Palmitate + ACP in the cytosol. fatty-acyl-ACP hydrolase (EC 3.1.2.14), no gene assigned.
Subsystem: superpathway of fatty acid biosynthesis II (plant)

- Acetyl-CoA + Spermidine → CoA + H+ + N1-Acetylspermidine in the cytosol. Spermidine acetyltransferase (EC 2.3.1.57), no gene assigned.
Subsystem: spermine and spermidine degradation I

- Glycerol-3-phosphate + strcoa → CoA + 1-octadecanoyl-sn-glycerol 3-phosphate in the cytosol. stearoyl-glycerol-3-phosphate O-acyltransferase (EC 2.3.1.15), no gene assigned.
Subsystem: superpathway of phospholipid biosynthesis I (bacteria)

- H2O + Luteolin 7-O-[beta-D-glucuronosyl-(1->2)-beta-D-glucuronide]-4'-O-beta-D- glucuronide → Glucuronate + Luteolin 7-O-beta-D-diglucuronide in the cytosol. beta-D-glucuronoside glucuronosohydrolase (EC 3.2.1.31), no gene assigned.
Subsystem: Flavone and flavonol biosynthesis

- NADPH + H+ + Retinal → NADP + Retinol in the cytosol. retinol: NADP+ oxidoreductase (EC 1.1.1.-, 1.1.1.300), no gene assigned.
Subsystem: Retinol metabolism

- Acetyl-CoA + Demethylphosphinothricin ⇌ CoA + N-Adpt in the cytosol. acetyl-CoA:demethylphosphinothricin N-acetyltransferase (EC 2.3.1.-, 2.3.1.183), no gene assigned.
Subsystem: Phosphonate and phosphinate metabolism

- H2O + O2 + S-Sulfanylglutathione → GSH + Sulfite in the cytosol. S-sulfanylglutathione:oxygen oxidoreductase (EC 1.13.11.18), no gene assigned.
Subsystem: sulfide oxidation III (persulfide dioxygenase)

- ADP [cytosol] + Phosphate [cytosol] + 4 H+ [extracellularC] → H2O [cytosol] + ATP [cytosol] + 3 H+ [cytosol]. ATP synthase (four protons for one ATP) (periplasm) (EC 3.6.3.14, 7.1.2.2), no gene assigned.
Subsystem: ATP biosynthesis

- ADP + Phosphate + Isovaleryl-CoA → ATP + CoA + Isovaleric acid in the cytosol. 4-Methyl-2-oxopentanoate:NAD+ oxidoreductase (EC 1.2.1.25), no gene assigned.
Subsystem: L-leucine degradation I